Organism: Mycolicibacterium smegmatis MC2 155. Proteins placed by automatic annotation (unreviewed entries).

Sub-pathway: D-glyceraldehyde 3-phosphate and glycerone phosphate from D-glucose
Step 4 of 4: fructose-bisphosphate aldolase (EC 4.1.2.13). Genes: fbaA (MSMEG_0752, A0QQH0), MSMEG_3507 (A0QY23)
  beta-D-fructose 1,6-bisphosphate = D-glyceraldehyde 3-phosphate + dihydroxyacetone phosphate [RHEA:14729]

Sub-pathway: D-glyceraldehyde 3-phosphate from glycerone phosphate
Step 1 of 1: triose-phosphate isomerase (EC 5.3.1.1). Genes: tpiA (MSMEG_3086, A0QWW4)
  D-glyceraldehyde 3-phosphate = dihydroxyacetone phosphate [RHEA:18585]

Sub-pathway: pyruvate from D-glyceraldehyde 3-phosphate
Step 3 of 5: phosphoglycerate mutase (2,3-diphosphoglycerate-dependent) (EC 5.4.2.11); phosphoglycerate mutase (2,3-diphosphoglycerate-independent) (EC 5.4.2.12). Genes: gpmA (MSMEG_0935, A0QR00)
  (2R)-2-phosphoglycerate = (2R)-3-phosphoglycerate [RHEA:15901]
Step 5 of 5: pyruvate kinase (EC 2.7.1.40). Genes: pyk (MSMEG_0154, A0QNT2), pyk (MSMEG_3227, A0QXA3)
  pyruvate + ATP = phosphoenolpyruvate + ADP + H(+) [RHEA:18157]

Pathway: glycolysis (carbohydrate degradation) in Mycolicibacterium smegmatis MC2 155.
